Purine and Pyrimidine Biosynthesis in Allochromatium warmingii DSM 173
Subsystem of EMBL GEMs Allochromatium warmingii DSM 173, a genome-scale metabolic model of Allochromatium warmingii DSM 173. It holds 22 reactions and 19 genes.
The model file names no subsystems; reactions are grouped by the subsystem or pathway that their identifiers have in BiGG, VMH, KEGG or MetaCyc, so a group may be only a fragment of its pathway.

1. Adenylosuccinate synthase (ADSS), EC 6.3.4.4
   L-Aspartate + GTP + IMP => N6-(1,2-Dicarboxyethyl)-AMP + GDP + 2 H+ + Phosphate  (cytosol)
   Genes: WP_091332010.1

2. Adenylsuccinate lyase (ADSL1r), EC 4.3.2.2
   N6-(1,2-Dicarboxyethyl)-AMP <=> AMP + Fumarate  (cytosol)
   Genes: WP_091335355.1

3. Adenylosuccinate lyase (ADSL2r), EC 4.3.2.2
   (S)-2-[5-Amino-1-(5-phospho-D-ribosyl)imidazole-4-carboxamido]succinate <=> 5-Amino-1-(5-Phospho-D-ribosyl)imidazole-4-carboxamide + Fumarate  (cytosol)
   Genes: WP_091335355.1

4. Phosphoribosylaminoimidazolecarboxamide formyltransferase (AICART), EC 2.1.2.3
   10-Formyltetrahydrofolate + 5-Amino-1-(5-Phospho-D-ribosyl)imidazole-4-carboxamide <=> 5-Formamido-1-(5-phospho-D-ribosyl)imidazole-4-carboxamide + 5,6,7,8-Tetrahydrofolate  (cytosol)
   Genes: WP_091332643.1

5. IMP cyclohydrolase (IMPC), EC 3.5.4.10
   H2O + IMP <=> 5-Formamido-1-(5-phospho-D-ribosyl)imidazole-4-carboxamide  (cytosol)
   Genes: WP_091332643.1

6. Phosphoribosylglycinamide formyltransferase (GARFT), EC 2.1.2.2
   10-Formyltetrahydrofolate + N1-(5-Phospho-D-ribosyl)glycinamide <=> N2-Formyl-N1-(5-phospho-D-ribosyl)glycinamide + H+ + 5,6,7,8-Tetrahydrofolate  (cytosol)
   Genes: WP_091334760.1

7. Phosphoribosylformylglycinamidine synthase (PRFGS), EC 6.3.5.3
   ATP + N2-Formyl-N1-(5-phospho-D-ribosyl)glycinamide + L-Glutamine + H2O => ADP + 2-(Formamido)-N1-(5-phospho-D-ribosyl)acetamidine + L-Glutamate + H+ + Phosphate  (cytosol)
   Genes: WP_091335348.1

8. Phosphoribosylaminoimidazole synthase (PRAIS), EC 6.3.3.1
   ATP + 2-(Formamido)-N1-(5-phospho-D-ribosyl)acetamidine => ADP + 5-amino-1-(5-phospho-D-ribosyl)imidazole + 2 H+ + Phosphate  (cytosol)
   Genes: WP_091334730.1

9. Aspartate carbamoyltransferase (ASPCT), EC 2.1.3.2
   L-Aspartate + Carbamoyl phosphate => N-Carbamoyl-L-aspartate + H+ + Phosphate  (cytosol)
   Genes: WP_091335288.1

10. Dihydroorotase (DHORTS), EC 3.5.2.3
   (S)-Dihydroorotate + H2O <=> N-Carbamoyl-L-aspartate + H+  (cytosol)
   Genes: WP_091334395.1 or WP_091335286.1

11. CTP synthase (glutamine) (CTPS2), EC 6.3.4.2
   ATP + L-Glutamine + H2O + UTP => ADP + CTP + L-Glutamate + 2 H+ + Phosphate  (cytosol)
   Genes: WP_091332227.1

12. Dihydoorotic acid dehydrogenase (quinone8) (DHORD2)
   (S)-Dihydroorotate + Ubiquinone-8 => Orotate + Ubiquinol-8  (cytosol)
   Genes: WP_091333964.1

13. Orotate phosphoribosyltransferase (ORPT), EC 2.4.2.10
   Orotidine 5'-phosphate + Diphosphate <=> Orotate + 5-Phospho-alpha-D-ribose 1-diphosphate  (cytosol)
   Genes: WP_091331785.1

14. Glutamine phosphoribosyldiphosphate amidotransferase (GLUPRT), EC 2.4.2.14
   L-Glutamine + H2O + 5-Phospho-alpha-D-ribose 1-diphosphate => L-Glutamate + Diphosphate + 5-Phospho-beta-D-ribosylamine  (cytosol)
   Genes: WP_091332406.1

15. Phosphoribosylglycinamide synthase (PRAGSr), EC 6.3.4.13
   ATP + Glycine + 5-Phospho-beta-D-ribosylamine <=> ADP + N1-(5-Phospho-D-ribosyl)glycinamide + H+ + Phosphate  (cytosol)
   Genes: WP_091332641.1

16. Dihydroorotic acid (menaquinone-8) (DHORD5)
   (S)-Dihydroorotate + Menaquinone 8 => Menaquinol 8 + Orotate  (cytosol)
   Genes: WP_091333964.1

17. Dihydoorotic acid dehydrogenase  irreversible (DHORDi), EC 1.3.99.11
   (S)-Dihydroorotate + O2 => Hydrogen peroxide + Orotate  (cytosol)
   Genes: WP_091333964.1

18. IMP dehydrogenase (IMPD), EC 1.1.1.205
   H2O + IMP + NAD+ => H+ + NADH + Xanthosine 5'-phosphate  (cytosol)
   Genes: WP_091333153.1

19. GMP synthase (GMPS), EC 6.3.5.2
   ATP + Ammonium + Xanthosine 5'-phosphate => AMP + GMP + 2 H+ + Diphosphate  (cytosol)
   Genes: WP_091335366.1

20. GMP synthase (GMPS2), EC 6.3.5.2
   ATP + L-Glutamine + H2O + Xanthosine 5'-phosphate => AMP + L-Glutamate + GMP + 2 H+ + Diphosphate  (cytosol)
   Genes: WP_091333150.1 or WP_091335366.1

21. Orotidine-5'-phosphate decarboxylase (OMPDC), EC 4.1.1.23
   H+ + Orotidine 5'-phosphate => CO2 + UMP  (cytosol)
   Genes: WP_091334390.1

22. Phosphoribosylaminoimidazolesuccinocarboxamide synthase (PRASCSi), EC 6.3.2.6
   5-amino-1-(5-phospho-D-ribosyl)imidazole-4-carboxylate + L-Aspartate + ATP => (S)-2-[5-Amino-1-(5-phospho-D-ribosyl)imidazole-4-carboxamido]succinate + ADP + H+ + Phosphate  (cytosol)
   Genes: WP_091333402.1

Genes: WP_091335355.1, WP_091332010.1, WP_091332643.1, WP_091335288.1, WP_091332227.1, WP_091333964.1, WP_091334395.1, WP_091335286.1, WP_091334760.1, WP_091332406.1, WP_091335366.1, WP_091333150.1, WP_091333153.1, WP_091334390.1, WP_091331785.1, WP_091332641.1, WP_091334730.1, WP_091333402.1, WP_091335348.1